# Solute transport > carrier-mediated transport > phosphate transporter (PHT2)

Organism: Trochodendron aralioides
Source: MapMan bin assignment (PLAZA 5.0)

Genes assigned to this bin (5):
TAR374G0119, TAR622G0245, TAR622G1180, TAR626G0863, TAR629G1948

Identifier: 24.2.17
Parent bin: Solute transport > carrier-mediated transport
